EMBL GEMs Azotobacter vinelandii CA: Folate biosynthesis
Organism: Azotobacter vinelandii CA
3 reactions and 2 genes.
The model file names no subsystems; reactions are grouped by the subsystem or pathway that their identifiers have in BiGG, VMH, KEGG or MetaCyc, so a group may be only a fragment of its pathway.

- Dihydroneopterin => Glycolaldehyde + 2 Amino 4 hydroxy 6 hydroxymethyl 7 8 dihydropteridine in the cytosol. Dihydroneopterin aldolase, no gene assigned.
- 4-Aminobenzoate + 2 Amino 4 hydroxy 6 hydroxymethyl 7 8 dihydropteridine => Dihydropteroate + H2O in the cytosol. Dihydropteroate synthase, encoded by WP_012702778.1.
- Chorismate + Ammonium => 4-amino-4-deoxychorismate + H2O in the cytosol. PABB (EC 2.6.1.85), encoded by pabB.

Genes: WP_012702778.1, pabB